A KEGG organism pathway
Organism: Armigeres subalbatus (Eukaryotes > Animals > Insects > Diptera)
Derived from the reference map by orthology, which does not show that the pathway is active here.

## Interactions and regulation (reference wiring, genes placed by orthology)
- Syb/134210300 [VAMP2] activates 134204299 [STX1A] group (134204299 [STX1A], 134204300 [STX1A], 134213274 [STX1B_2_3], 134213290 [STX1B_2_3]).
- Ykt6 activates the complex of Vti1a/Vti1b + 134208887 [STX8] + Syx7.
- Bet1 activates the complex of Sec22 + Membrin + Syx5.
- Sec22 activates the complex of Sec20 + Use1 + Syx18.

## Genes
- 134204299: syntaxin-1A isoform X1 [K04560]
- 134204300: syntaxin-1A isoform X1 [K04560]
- 134213274: syntaxin-1B-like isoform X1 [K08486]
- 134213290: syntaxin-1B-like isoform X1 [K08486]
- Syx7 (134210389): syntaxin-7 [K08488]
- Syx5 (134216096): syntaxin-5 [K08490]
- Syx17 (134209097): syntaxin-17 [K08491]
- Syx18 (134222254): syntaxin-18 [K08492]
- Vti1a (134213295): vesicle transport through interaction with t-SNAREs homolog 1A [K08493]
- Vti1b (134223490): uncharacterized protein LOC134223490 [K08493]
- 134203456: Golgi SNAP receptor complex member 1-like [K08495]
- 134227735: Golgi SNAP receptor complex member 1-like [K08495]
- Membrin (134225747): probable Golgi SNAP receptor complex member 2 [K08496]
- Sec20 (134210254): vesicle transport protein SEC20 [K08497]
- 134210943: syntaxin-10 isoform X1 [K08498]
- 134208887: syntaxin-8 [K08501]
- Bet1 (134224185): BET1 homolog [K08504]
- Use1 (134211627): vesicle transport protein USE1 [K08507]
- Snap29 (134223670): synaptosomal-associated protein 29 [K08509]
- Syb (134208735): synaptobrevin isoform X1 [K13504]
- 134210300: vesicle-associated membrane protein 2 isoform X1 [K13504]
- Vamp7 (134211665): vesicle-associated membrane protein 7 [K08515]
- Ykt6 (134210535): synaptobrevin homolog YKT6 [K08516]
- Sec22 (134219865): vesicle-trafficking protein SEC22b-B [K08517]

This pathway is SNARE interactions in vesicular transport - Armigeres subalbatus.
KEGG pathway asua04130
Class: Genetic Information Processing > Folding, sorting and degradation
